CTP biosynthesis via de novo pathway in Flavobacterium saccharophilum

Class: Pyrimidine metabolism. Proteins placed by automatic annotation (unreviewed entries).

Sub-pathway: UDP from UMP (UMPK route)
Step 1 of 1: UMP kinase (EC 2.7.4.22). Genes: pyrH (SAMN05444366_0096, A0A1M6Z368)
  UMP + ATP = UDP + ADP [RHEA:24400]

Sub-pathway: CTP from UDP
Step 2 of 2: CTP synthase (glutamine hydrolyzing) (EC 6.3.4.2). Genes: pyrG (SAMN05444366_2023, A0A1M7EI59)
  UTP + L-glutamine + ATP + H2O = CTP + L-glutamate + ADP + phosphate + 2 H(+) [RHEA:26426]
  L-glutamine + H2O = L-glutamate + NH4(+) [RHEA:15889]
  UTP + NH4(+) + ATP = CTP + ADP + phosphate + 2 H(+) [RHEA:16597]
